MapMan bin: Photosynthesis > calvin cycle > fructose-1,6-bisphosphatase
Species: Vanilla planifolia
Database: MapMan bin assignment (PLAZA 5.0)
Identifier: 1.2.6
Parent bin: Photosynthesis > calvin cycle

Genes assigned to this bin (1):
- HPP92_019453
